Organism: Gallus gallus

Inferred computationally, by protein orthology, from the curated human pathway; names of forms and residue numbers follow that pathway's proteins.

Steps in order:

1. ZDHCC8 transfers PALM from PALM-CoA to ABCA1 tetramer
Reaction: 12 PALM-CoA [cytosol] + ABCA1 tetramer [endoplasmic reticulum membrane] => 4xPALM-C-ABCA1 tetramer [endoplasmic reticulum membrane] + 16 CoA-SH [cytosol]
Catalysed by: ZDHHC8 [cytosol], protein-cysteine S-palmitoyltransferase activity (EC 2.3.1.225)
Where:
  PALM-CoA = palmitoyl-CoA(4-)
  ABCA1 tetramer = complex of 4 ABCA1
  4xPALM-C-ABCA1 tetramer = complex of 4 4xPALM-C-ABCA1
  4xPALM-C-ABCA1: with S-palmitoyl-L-cysteine at 3, S-palmitoyl-L-cysteine at 1110, S-palmitoyl-L-cysteine at 1111, S-palmitoyl-L-cysteine at 23
  CoA-SH = coenzyme A(4-)
Evidence (PubMed): 19556522
Followed by: step 2

2. 4xPALM-C-ABCA1 tetramer translocates from ER membrane to plasma membrane
Reaction: 4xPALM-C-ABCA1 tetramer [endoplasmic reticulum membrane] => 4xPALM-C-ABCA1 tetramer [plasma membrane]
Evidence (PubMed): 19556522
Followed by: step 3

3. PKA phosphorylates 4xPALM-C-p-2S-ABCA1 tetramer
Reaction: 8 ATP [cytosol] + 4xPALM-C-ABCA1 tetramer [plasma membrane] => 4xPALM-C-p-2S-ABCA1 tetramer [plasma membrane] + 8 ADP [cytosol]
Catalysed by: PRKACB [cytosol], protein serine/threonine kinase activity (EC 2.7.11.-)
Where:
  4xPALM-C-p-2S-ABCA1 tetramer = complex of 4 phospho-ABCA1
  phospho-ABCA1: with S-palmitoyl-L-cysteine at 3, S-palmitoyl-L-cysteine at 1110, S-palmitoyl-L-cysteine at 1111, S-palmitoyl-L-cysteine at 23, O-phospho-L-serine at 1042, O-phospho-L-serine at 2054
Evidence (PubMed): 12196520

4. 4xPALM-C-p-2S-ABCA1 tetramer binds APOA1
Reaction: 4xPALM-C-p-2S-ABCA1 tetramer [plasma membrane] + APOA1(25-267) [extracellular region] => 4xPALM-C-p-2S-ABCA1 tetramer:APOA1 [plasma membrane]
Where:
  4xPALM-C-p-2S-ABCA1 tetramer:APOA1 = complex of 4xPALM-C-p-2S-ABCA1 tetramer, APOA1(25-267)
Evidence (PubMed): 16709568, 15280376
Followed by: step 6, step 5

5. ABCA1-mediated transport of intracellular phospholipid to the cell surface
Reaction: ATP [cytosol] + H2O [cytosol] + PL [transport vesicle membrane] => ADP [cytosol] + PL [plasma membrane] + Pi [cytosol]
Catalysed by: 4xPALM-C-p-2S-ABCA1 tetramer:APOA1 [plasma membrane], phospholipid transfer activity (active unit: ABCA1 tetramer)
Where:
  PL = phospholipid
Evidence (PubMed): 15280376, 17604270
Followed by: step 8, step 7

6. ABCA1-mediated transport of intracellular cholesterol to the cell surface
Reaction: ATP [cytosol] + CHOL [transport vesicle membrane] + H2O [cytosol] => ADP [cytosol] + CHOL [plasma membrane] + Pi [cytosol]
Catalysed by: 4xPALM-C-p-2S-ABCA1 tetramer:APOA1 [plasma membrane], cholesterol transfer activity (active unit: ABCA1 tetramer)
Where:
  CHOL = cholesterol
Evidence (PubMed): 15280376, 17604270
Follows, from another pathway: NCEH1 hydrolyzes cholesterol esters
Followed by: step 8, step 7

7. pre-beta HDL binds membrane-associated cholesterol and phospholipid to form a discoidal HDL particle
Reaction: 9 CHOL [plasma membrane] + 22 PL [plasma membrane] + pre-beta HDL [extracellular region] => discoidal HDL [extracellular region]
Where:
  pre-beta HDL = complex of 2 APOA1(25-267), 3 PL, 2 CHEST, CHOL
  CHEST = cholesteryl ester
  discoidal HDL = complex of 2 APOA1(25-267), 25 PL, 10 CHOL
Evidence (PubMed): 16968945, 17478755
Follows, from another pathway: Disassembly of SR-BI-bound spherical HDL

8. Apolipoprotein A-I binds membrane-associated cholesterol and phospholipid to form a discoidal HDL particle
Reaction: 2 APOA1(25-267) [extracellular region] + 10 CHOL [plasma membrane] + 25 PL [plasma membrane] => discoidal HDL [extracellular region]
Evidence (PubMed): 16968945, 17656736, 17478755
Leads on, in another pathway, to: LCAT + discoidal HDL <=> LCAT:discoidal HDL complex; Discoidal HDL binds membrane-associated free cholesterol

Members (4): ABCA1, APOA1, PRKACB, ZDHHC8

These steps make up the pathway: HDL assembly
Reactome R-GGA-8963896; GO: high-density lipoprotein particle assembly (GO:0034380)

Parent pathway: Plasma lipoprotein assembly

Evidence (PubMed): 16968945, 18460328